Target: RUFY4
Organism: Homo sapiens
Evidence: text mining, prediction, high-throughput screens or automatic expansion of pathway diagrams; not curated as such by hand
Identifier: Q6ZNE9
Protein name: RUN and FYVE domain-containing protein 4

Text-mined or predicted regulation:
Transcription factors without a cited paper, each regulates transcription of RUFY4: BHLHE22 [ReMap, DoRothEA confidence D]; CTCF [ENCODE-proximal, HOCOMOCO, JASPAR, PAZAR, DoRothEA confidence C]; EGR1, TFAP2C [PAZAR, DoRothEA confidence D]; RAD21 [ENCODE-proximal]